Taurine and hypotaurine metabolism in Enterobacter hormaechei ATCC 49162
Subsystem of AGORA2 Enterobacter hormaechei ATCC 49162, a genome-scale metabolic model of Enterobacter hormaechei ATCC 49162, version 2.01. It holds 3 reactions and 7 genes.

1. 3-Sulfoalanine Carboxy-Lyase (LCYSTCBOXL), EC 4.1.1.15, 4.1.1.29
   L-cysteate(1-) + H+ -> CO2 + Taurine  (cytosol)
   Genes: speA

2. L-arginine:taurine amidinotransferase (TAUAT)
   L-arginine + Taurine <-> Ornithine + Taurocyamine  (cytosol)
   Genes: tal or BH712_RS10955 or tal or BH712_RS06770 or BH712_RS16665 or BH712_RS09815 or tal

3. Hypotaurine:NAD+ Oxidoreductase (r0381)
   H2O + Hypotaurine + NAD+ <-> H+ + NADH + Taurine  (cytosol)
   Genes: gorA